# Photosynthesis > photophosphorylation > chlororespiration > NADH dehydrogenase-like (NDH) complex > assembly and maintenance > assembly factor (CRR7)

Organism: Fragaria vesca
Source: MapMan bin assignment (PLAZA 5.0)

Genes assigned to this bin (1):
- FvH4_6g46840

Identifier: 1.1.8.1.6.6
Parent bin: Photosynthesis > photophosphorylation > chlororespiration > NADH dehydrogenase-like (NDH) complex > assembly and maintenance
